MapMan bin: Protein biosynthesis > translation initiation > mRNA loading > eIF4F mRNA unwinding complex > component eIF4G
Species: Aquilegia oxysepala
Database: MapMan bin assignment (PLAZA 5.0)
Identifier: 17.4.2.3.2
Parent bin: Protein biosynthesis > translation initiation > mRNA loading > eIF4F mRNA unwinding complex

Genes assigned to this bin (1):
- Aqoxy3G02578
